Urate degradation in Sedimentitalea nanhaiensis

Class: Purine metabolism. Proteins placed by automatic annotation (unreviewed entries).

Other members. Genes: SAMN05216236_14818 (A0A1I7E7F5)
